Citric acid cycle in Streptococcus parasanguinis ERR2221190
Subsystem of AGORA2 Streptococcus parasanguinis ERR2221190, a genome-scale metabolic model of Streptococcus parasanguinis ERR2221190, version 2.01. It holds 6 reactions and 2 genes.

- L-malate + NAD+ → CO2 + NADH + Pyruvate in the cytosol. malic enzyme (NAD) (EC 1.1.1.38), encoded by ERR2221190.contigs.RAST.CDS.1226. MetaNetX MNXR3470.
- Fumarate + Menaquinol 8 → Menaquinone 8 + Succinate in the cytosol. fumarate reductase (EC 1.3.99.1), encoded by unknown genes and ERR2221190.contigs.RAST.CDS.622 and unknown genes. MetaNetX MNXR26704.
- FAD + Succinate ⇌ FADH2 + Fumarate in the cytosol. succinate dehydrogenase (EC 1.3.5.2), encoded by ERR2221190.contigs.RAST.CDS.622. MetaNetX MNXR82874.
- 2-Demethylmenaquinol 8 + Fumarate → 2-Demethylmenaquinone 8 + Succinate in the cytosol. fumarate reductase (EC 1.3.99.1), encoded by unknown genes and ERR2221190.contigs.RAST.CDS.622 and unknown genes. MetaNetX MNXR69006.
- Ubiquinone-8 + Succinate → Fumarate + Ubiquinol-8 in the cytosol. succinate dehydrogenase (irreversible) (EC 1.3.5.2), encoded by unknown genes and ERR2221190.contigs.RAST.CDS.622 and unknown genes. MetaNetX MNXR69008.
- Fumarate + Ubiquinol-8 → Ubiquinone-8 + Succinate in the cytosol. fumarate reductase (EC 1.3.99.1), no gene assigned.

Genes: ERR2221190.contigs.RAST.CDS.622, ERR2221190.contigs.RAST.CDS.1226